A KEGG organism pathway
Organism: Pseudoalteromonas tunicata (Prokaryotes > Bacteria > other Gammaproteobacteria > Pseudoalteromonas)
Projected from a reference pathway through KEGG orthologs, so not all of it need apply to this organism.

## Reaction sequence 1
1) L-Glutamate => N-Acetyl-L-glutamate. Acetyl-CoA + L-Glutamate <=> CoA + N-Acetyl-L-glutamate (R00259, EC 2.3.1.1). Catalysed by amino-acid N-acetyltransferase: argAB (PTUN_a4150).
2) N-Acetyl-L-glutamate => N-Acetyl-L-glutamate 5-phosphate. ATP + N-Acetyl-L-glutamate <=> ADP + N-Acetyl-L-glutamate 5-phosphate (R02649, EC 2.7.2.8). Catalysed by acetylglutamate kinase: argB (PTUN_a3564).
3) N-Acetyl-L-glutamate 5-phosphate => N-Acetyl-L-glutamate 5-semialdehyde. N-Acetyl-L-glutamate 5-semialdehyde + Orthophosphate + NADP+ <=> N-Acetyl-L-glutamate 5-phosphate + NADPH + H+ (R03443, EC 1.2.1.38). Catalysed by N-acetyl-gamma-glutamyl-phosphate reductase: argC (PTUN_a3565).
4) N-Acetyl-L-glutamate 5-semialdehyde => N-Acetylornithine. N-Acetylornithine + 2-Oxoglutarate <=> N-Acetyl-L-glutamate 5-semialdehyde + L-Glutamate (R02283, EC 2.6.1.11). Catalysed by acetylornithine/N-succinyldiaminopimelate aminotransferase: argD (PTUN_b0761), argD (PTUN_a3734).
5) N-Acetylornithine => L-Ornithine. N-Acetylornithine + H2O <=> Acetate + L-Ornithine (R00669, EC 3.5.1.16). Catalysed by acetylornithine deacetylase: argE (PTUN_a3566).

## Reaction sequence 2
1) Carbamoyl phosphate + L-Ornithine => L-Citrulline. Carbamoyl phosphate + L-Ornithine <=> Orthophosphate + L-Citrulline (R01398, EC 2.1.3.3). Catalysed by ornithine carbamoyltransferase: argI (PTUN_a3563).
2) L-Citrulline + L-Aspartate => N-(L-Arginino)succinate. ATP + L-Citrulline + L-Aspartate <=> AMP + Diphosphate + N-(L-Arginino)succinate (R01954, EC 6.3.4.5). Catalysed by argininosuccinate synthase: argG (PTUN_a3562).
3) N-(L-Arginino)succinate => L-Arginine + Fumarate. N-(L-Arginino)succinate <=> Fumarate + L-Arginine (R01086, EC 4.3.2.1). Catalysed by argininosuccinate lyase: argH (PTUN_a3561).

## Reaction sequence 3 (genes listed for only part of it)
1) Ammonia => L-Glutamine. ATP + L-Glutamate + Ammonia <=> ADP + Orthophosphate + L-Glutamine (R00253, EC 6.3.1.2). Catalysed by glutamine synthetase: glnA (PTUN_a0351).
2) L-Glutamine => Carbamoyl phosphate. 2 ATP + L-Glutamine + HCO3- + H2O <=> 2 ADP + Orthophosphate + L-Glutamate + Carbamoyl phosphate (R00575, EC 6.3.5.5). Catalysed by carbamoyl-phosphate synthase large subunit: carB (PTUN_a2831); carbamoyl-phosphate synthase small subunit: carA (PTUN_a2832).
3) Carbamoyl phosphate => L-Citrulline. Reaction R01398 (argI), as in step 1 of reaction sequence 2.
4) L-Citrulline => N-(L-Arginino)succinate. Reaction R01954 (argG), as in step 2 of reaction sequence 2.
5) N-(L-Arginino)succinate => L-Arginine. Reaction R01086 (argH), as in step 3 of reaction sequence 2.
6) L-Arginine => CO2 + Ammonia. Reaction R13308. No gene is listed for this step.

## Further reactions
  N-Acetyl-L-citrulline => L-Citrulline. N-Acetyl-L-citrulline + H2O <=> Acetate + L-Citrulline (R09107, EC 3.5.1.16). Catalysed by acetylornithine deacetylase: argE.
  L-Glutamate <=> Ammonia. L-Glutamate + NAD+ + H2O <=> 2-Oxoglutarate + Ammonia + NADH + H+ (R00243, EC 1.4.1.2). Catalysed by glutamate dehydrogenase: PTUN_a1977.
  L-Glutamine => Ammonia. L-Glutamine + H2O <=> L-Glutamate + Ammonia (R00256, EC 3.5.1.2, 6.3.5.5). Catalysed by glutaminase: glsA (PTUN_a4155); carbamoyl-phosphate synthase large subunit: carB; carbamoyl-phosphate synthase small subunit: carA.
  2-Oxoglutarate => L-Glutamate. L-Alanine + 2-Oxoglutarate <=> Pyruvate + L-Glutamate (R00258, EC 2.6.1.2). Catalysed by alanine-synthesizing transaminase: alaA (PTUN_a1777).
  2-Oxoglutarate => L-Glutamate. L-Aspartate + 2-Oxoglutarate <=> Oxaloacetate + L-Glutamate (R00355, EC 2.6.1.1). Catalysed by aspartate aminotransferase: aspC (PTUN_a1339); aspartate aminotransferase: PTUN_a0492.

This pathway is Arginine biosynthesis - Pseudoalteromonas tunicata.
KEGG pathway ptu00220
Class: Metabolism > Amino acid metabolism

## Modules complete in this genome
  Ornithine biosynthesis, glutamate => ornithine (M00028)
  Arginine biosynthesis, ornithine => arginine (M00844)
